Sulfur metabolism - Salvia splendens (scarlet sage)
KEGG pathway sspl00920
Organism: Salvia splendens (scarlet sage) (Eukaryotes > Plants > Eudicots > Mint family)
Derived from the reference map by orthology, which does not show that the pathway is active here.
Class: Metabolism > Energy metabolism

## Assimilatory sulfate reduction, plants, sulfate => H2S (module M00987, complete in this genome)
1) Sulfate <=> Adenylyl sulfate. ATP + Sulfate <=> Diphosphate + Adenylyl sulfate (R00529, EC 2.7.7.4). Catalysed by 3'-phosphoadenosine 5'-phosphosulfate synthase: 121773531, 121776097, 121788414, 121794524, 121804356, 121806540.
2) Adenylyl sulfate => Sulfite. AMP + Sulfite + Glutathione disulfide <=> Adenylyl sulfate + 2 Glutathione (R05717, EC 1.8.4.9). Catalysed by adenylyl-sulfate reductase (glutathione): 121745534, 121775254, 121783581, 121787533, 121808601.
3) Sulfite <=> Hydrogen sulfide. Hydrogen sulfide + 6 Oxidized ferredoxin + 3 H2O <=> Sulfite + 6 Reduced ferredoxin + 6 H+ (R00859, EC 1.8.7.1). Catalysed by sulfite reductase (ferredoxin): 121744906, 121748724, 121750093.

## Cysteine biosynthesis, serine => cysteine (module M00021, complete in this genome)
1) L-Serine => O-Acetyl-L-serine. L-Serine + Acetyl-CoA <=> O-Acetyl-L-serine + CoA (R00586, EC 2.3.1.30). Catalysed by serine O-acetyltransferase: 121756360, 121759324, 121773407, 121785770, 121790745, 121796286, 121800058, 121804641, 121808280.
2) O-Acetyl-L-serine + Hydrogen sulfide => L-Cysteine. O-Acetyl-L-serine + Hydrogen sulfide <=> L-Cysteine + Acetate (R00897, EC 2.5.1.47). Catalysed by cysteine synthase: 121756353, 121759473, 121775211, 121777331, 121783916, 121790104, 121805422, 121808716, 121809370, 121809637; L-3-cyanoalanine synthase/ cysteine synthase: CYSC1 (121795227), 121798141.

## Further reactions
  Adenylyl sulfate => 3'-Phosphoadenylyl sulfate. ATP + Adenylyl sulfate <=> ADP + 3'-Phosphoadenylyl sulfate (R00509, EC 2.7.1.25). Catalysed by adenylylsulfate kinase: 121748851, 121752472, 121785208, 121786294; 3'-phosphoadenosine 5'-phosphosulfate synthase: 121773531, 121776097, 121788414, 121794524, 121804356, 121806540.
  Sulfate <=> Adenylyl sulfate. ADP + Sulfate <=> Orthophosphate + Adenylyl sulfate (R00530, EC 2.7.7.5). Catalysed by sulfate adenylyltransferase (ADP) / adenylylsulfatase: 121744153, 121757493.
  Adenylyl sulfate => Sulfate. Adenylyl sulfate + H2O <=> AMP + Sulfate (R00531, EC 3.6.2.1). Catalysed by sulfate adenylyltransferase (ADP) / adenylylsulfatase: 121744153, 121757493.
  3'-Phosphoadenylyl sulfate => Adenylyl sulfate. 3'-Phosphoadenylyl sulfate + H2O <=> Adenylyl sulfate + Orthophosphate (R00508, EC 3.1.3.7). Catalysed by 3'(2'), 5'-bisphosphate nucleotidase: 121773513, 121775318, 121776292, 121777186, 121788621, 121804540, 121808735; 3'(2'), 5'-bisphosphate nucleotidase / inositol polyphosphate 1-phosphatase: 121768751, 121772384.
  Sulfite => Sulfate. Sulfite + Oxygen + H2O <=> Sulfate + Hydrogen peroxide (R00533, EC 1.8.3.1). Catalysed by sulfite oxidase: 121748728, 121750923, 121762147, 121764073.
  O-Succinyl-L-homoserine + Hydrogen sulfide => Succinate + L-Homocysteine. O-Succinyl-L-homoserine + Hydrogen sulfide <=> L-Homocysteine + Succinate (R01288, EC 2.5.1.48). Catalysed by cystathionine gamma-synthase: 121769486, 121769894.
  S-Sulfanylglutathione => Sulfite. S-Sulfanylglutathione + Oxygen + H2O <=> Glutathione + Sulfite (R08678, EC 1.13.11.18). Catalysed by sulfur dioxygenase: 121769448, 121772545.
  Methanethiol => Hydrogen sulfide. Methanethiol + Oxygen + H2O <=> Hydrogen sulfide + Formaldehyde + Hydrogen peroxide (R01851, EC 1.8.3.4). Catalysed by methanethiol oxidase: 121773728, 121776221, 121802414, 121809305.
  Thiosulfate => Sulfite. Thiosulfate + Cyanide ion <=> Sulfite + Thiocyanate (R01931, EC 2.8.1.1). Catalysed by thiosulfate/3-mercaptopyruvate sulfurtransferase: 121753918, 121758449, 121804652, 121806483.

## Modules complete in this genome
  Cysteine biosynthesis, serine => cysteine (M00021)
  Assimilatory sulfate reduction, plants, sulfate => H2S (M00987)
